One subsystem of Path2Models BMID000000142685, a genome-scale metabolic model of Exiguobacterium antarcticum (strain B7): 1 reaction and 2 genes.
The model assigns no subsystems; reactions are grouped by the KEGG pathway of their KEGG reaction, so a group may be only a fragment of its pathway. Arrows are two-way because the pipeline did not curate directions.

reaction | equation | compartment | EC | gene rule | PMID
Chloroacetic acid halidohydrolase | H(+) + glycolate + Cl(-) <-> chloroacetate + H2O | intracellular | 3.8.1.10, 3.8.1.2, 3.8.1.3, 3.8.1.9 | Eab7_0155 or Eab7_2606 | -

Subsystem: Chlorocyclohexane and chlorobenzene degradation